MapMan bin: RNA biosynthesis > RNA polymerase II-dependent transcription > transcription co-activation > SAGA complex > DUB histone deubiquitinating module > component SUS1/ENY2
Species: Solanum lycopersicum
Database: MapMan bin assignment (MapMan store resource 539)
Identifier: 15.3.4.3.2.3
Parent bin: RNA biosynthesis > RNA polymerase II-dependent transcription > transcription co-activation > SAGA complex > DUB histone deubiquitinating module

Genes assigned to this bin (1):
- LOC101249142 (transcription and mRNA export factor ENY2)
